Tetrahydrofolate biosynthesis in Nitrospirillum viridazoti CBAmc

Class: Cofactor biosynthesis. Proteins placed by automatic annotation (unreviewed entries).

Sub-pathway: 2-amino-4-hydroxy-6-hydroxymethyl-7,8-dihydropteridine diphosphate from 7,8-dihydroneopterin triphosphate
Step 3 of 4: dihydroneopterin aldolase (EC 4.1.2.25). Genes: folB (Y958_11145, A0A248JS65), folB (Y958_28915, A0A248K1Y6)
  7,8-dihydroneopterin = 6-hydroxymethyl-7,8-dihydropterin + glycolaldehyde [RHEA:10540]

Sub-pathway: 5,6,7,8-tetrahydrofolate from 7,8-dihydrofolate
Step 1 of 1: dihydrofolate reductase (EC 1.5.1.3). Genes: Y958_10385 (A0A248JR07)
  (6S)-5,6,7,8-tetrahydrofolate + NADP(+) = 7,8-dihydrofolate + NADPH + H(+) [RHEA:15009]

Not placed at a step:
Other members. Genes: folK (Y958_06975, A0A248JTF3)
